A KEGG organism pathway
Organism: Kwoniella europaea (Eukaryotes > Fungi > Basidiomycetes > Tremellomycetes)
Projected from a reference pathway through KEGG orthologs, so not all of it need apply to this organism.

[Interactions and regulation (reference wiring, genes placed by orthology)]
* D-Glucose is linked to V865_001009/V865_001248 (relation type not given).
* V865_001009/V865_001248 activates V865_001972.
* V865_001053/V865_005614 activates V865_001972.
* V865_007950 binds V865_008059.
* The complex of V865_003854 + V865_005588 inhibits the complex of V865_000604 group (V865_000604, V865_004656, V865_001046, V865_001784, V865_007005, V865_000436, V865_007310, V865_004818, V865_004338) + V865_001538.
* V865_000183/V865_001960 inhibits V865_006970 by phosphorylation.
* V865_008551 inhibits the complex of V865_002939 + V865_008187 + V865_002050 + V865_006619 and V865_004420.
* V865_004420 indirectly activates V865_006970.
* V865_008551 inhibits the complex of V865_002939 + V865_008187 + V865_002050 + V865_006619.
* V865_001187/V865_001511 inhibits V865_003517 by phosphorylation.
* V865_006970 activates V865_005669 by phosphorylation.
* V865_005669 binds V865_000615 group (V865_000615, V865_007171, V865_001994, V865_001065).
* V865_000615 group binds V865_007964 group (V865_007964, V865_005084, V865_005243, V865_000094, V865_000726, V865_008052).
* The complex of V865_003864 + V865_007735/V865_000618 indirectly activates V865_002050.
* V865_002236 binds V865_007964 group.
* The complex of V865_005421 + V865_003174 activates V865_007964 group by phosphorylation.

[Genes]
* V865_004580 (91103381): (RefSeq) uncharacterized protein [K07203; EC 2.7.11.1]
* V865_006970 (91105771): (RefSeq) cyclin-dependent kinase 1 [K04563; EC 2.7.11.22]
* V865_003195 (91101999): (RefSeq) uncharacterized protein [K08139]
* V865_005126 (91103927): (RefSeq) uncharacterized protein [K08139]
* V865_006312 (91105113): (RefSeq) uncharacterized protein [K08139]
* V865_008151 (91106952): (RefSeq) uncharacterized protein [K08139]
* V865_006235 (91105036): (RefSeq) uncharacterized protein [K12761; EC 2.7.11.1]
* V865_001009 (91099813): (RefSeq) uncharacterized protein [K04630]
* V865_001248 (91100052): (RefSeq) guanine nucleotide-binding protein subunit alpha [K04630]
* V865_001053 (91099857): (RefSeq) Ras-like protein [K07827]
* V865_005614 (91104415): (RefSeq) uncharacterized protein [K07827]
* V865_001972 (91100776): (RefSeq) uncharacterized protein [K01768; EC 4.6.1.1]
* V865_001187 (91099991): (RefSeq) uncharacterized protein [K04345; EC 2.7.11.11]
* V865_001511 (91100315): (RefSeq) uncharacterized protein [K04345; EC 2.7.11.11]
* V865_007715 (91106516): (RefSeq) uncharacterized protein [K12765; EC 2.7.11.1]
* V865_005669 (91104470): (RefSeq) uncharacterized protein [K02213]
* V865_007171 (91105972): (RefSeq) uncharacterized protein [K02604]
* V865_001994 (91100798): (RefSeq) uncharacterized protein [K02606]
* V865_001065 (91099869): (RefSeq) uncharacterized protein [K02607]
* V865_000094 (91098898): (RefSeq) uncharacterized protein [K02540; EC 5.6.2.3]
* V865_000726 (91099530): (RefSeq) uncharacterized protein [K02541; EC 5.6.2.3]
* V865_005243 (91104044): (RefSeq) uncharacterized protein [K02212; EC 5.6.2.3]
* V865_007964 (91106765): (RefSeq) uncharacterized protein [K02209; EC 5.6.2.3]
* V865_008052 (91106853): (RefSeq) uncharacterized protein [K02542; EC 5.6.2.3]
* V865_005084 (91103885): (RefSeq) DNA replication licensing factor MCM7 [K02210; EC 5.6.2.3]
* V865_002236 (91101040): (RefSeq) uncharacterized protein [K06628]
* V865_005421 (91104222): (RefSeq) uncharacterized protein [K02214; EC 2.7.11.1]
* V865_003174 (91101978): (RefSeq) uncharacterized protein [K02309]
* V865_003517 (91102320): (RefSeq) uncharacterized protein [K12767; EC 2.7.11.36]
* V865_000768 (91099572): (RefSeq) uncharacterized protein [K10878]
* V865_005275 (91104076): (RefSeq) meiotic recombinase Dmc1 [K10872]
* V865_004420 (91103221): (RefSeq) uncharacterized protein [K06639; EC 3.1.3.16, 3.1.3.48]
* V865_008367 (91107168): (RefSeq) serine/threonine-protein phosphatase PP1 [K06269; EC 3.1.3.16]
* V865_008382 (91107183): (RefSeq) uncharacterized protein [K06269; EC 3.1.3.16]
* V865_000183 (91098987): (RefSeq) uncharacterized protein [K03114; EC 2.7.11.1]
* V865_001960 (91100764): (RefSeq) uncharacterized protein [K03114; EC 2.7.11.1]
* V865_007950 (91106751): (RefSeq) uncharacterized protein [K02830; EC 3.1.11.2]
* V865_008059 (91106860): (RefSeq) uncharacterized protein [K06662]
* V865_004077 (91102879): (RefSeq) uncharacterized protein [K02831; EC 2.7.11.-]
* V865_002251 (91101055): (RefSeq) uncharacterized protein [K02216; EC 2.7.11.1]
* V865_008551 (91107352): (RefSeq) uncharacterized protein [K02365; EC 3.4.22.49]
* V865_008187 (91106988): (RefSeq) uncharacterized protein [K06636]
* V865_002939 (91101743): (RefSeq) uncharacterized protein [K06669]
* V865_002050 (91100854): (RefSeq) uncharacterized protein [K12780]
* V865_006619 (91105420): (RefSeq) uncharacterized protein [K06671]
* V865_003854 (91102656): (RefSeq) uncharacterized protein [K02537]
* V865_005588 (91104389): (RefSeq) uncharacterized protein [K06679]
* V865_000604 (91099408): (RefSeq) uncharacterized protein [K03348]
* V865_004656 (91103457): (RefSeq) uncharacterized protein [K03349]
* V865_001046 (91099850): (RefSeq) uncharacterized protein [K03350]
* V865_001784 (91100588): (RefSeq) uncharacterized protein [K03351]
* V865_007005 (91105806): (RefSeq) uncharacterized protein [K03352]
* V865_000436 (91099240): (RefSeq) uncharacterized protein [K03353]
* V865_007310 (91106111): (RefSeq) uncharacterized protein [K03355]
* V865_004818 (91103619): (RefSeq) uncharacterized protein [K03357]
* V865_004338 (91103139): (RefSeq) uncharacterized protein [K03358]
* V865_001538 (91100342): (RefSeq) uncharacterized protein [K03363]
* V865_001917 (91100721): (RefSeq) uncharacterized protein [K02178; EC 2.7.11.1]
* V865_003864 (91102666): (RefSeq) uncharacterized protein [K11584]
* V865_000618 (91099422): (RefSeq) serine/threonine-protein phosphatase PP2A catalytic subunit [K04382; EC 3.1.3.16]
* V865_007735 (91106536): (RefSeq) uncharacterized protein [K03456]
* V865_000615 (91099419): origin recognition complex subunit 1 [K02603]
* V865_003473 (91102276)

Name of this pathway: Meiosis - yeast - Kwoniella europaea
KEGG pathway ker04113
Class: Cellular Processes > Cell growth and death
